4-hydroxyphenylacetate degradation in Eoetvoesiella caeni

Class: Aromatic compound metabolism. Proteins placed by automatic annotation (unreviewed entries).

Other members. Genes: DFR37_108118 (A0A366H9Y3)
